Organism: Rhizobium chutanense. Proteins placed by automatic annotation (unreviewed entries).

Sub-pathway: L-glutamate from L-proline
Step 2 of 2: L-glutamate gamma-semialdehyde dehydrogenase (EC 1.2.1.88); proline dehydrogenase (EC 1.5.5.2). Genes: putA (CO666_29920, A0A2A6J3W6)
  L-glutamate 5-semialdehyde + NAD(+) + H2O = L-glutamate + NADH + 2 H(+) [RHEA:30235]
  L-proline + a quinone = (S)-1-pyrroline-5-carboxylate + a quinol + H(+) [RHEA:23784]

Pathway: L-proline degradation into L-glutamate (amino-acid degradation) in Rhizobium chutanense.
